# Lysine biosynthesis - Brucella ceti TE28753-12
KEGG pathway bcee00300
Organism: Brucella ceti TE28753-12 (Prokaryotes > Bacteria > Alphaproteobacteria > Brucella)
Derived from the reference map by orthology, which does not show that the pathway is active here.
Only part of this genome's gene assignments is listed here.
Class: Metabolism > Amino acid metabolism

Lysine biosynthesis, succinyl-DAP pathway, aspartate => lysine (module M00016, partly present):
Step 1: L-Aspartate => 4-Phospho-L-aspartate. ATP + L-Aspartate <=> ADP + 4-Phospho-L-aspartate (R00480, EC 2.7.2.4). Catalysed by aspartate kinase: V568_100196.
Step 2: 4-Phospho-L-aspartate => L-Aspartate 4-semialdehyde. L-Aspartate 4-semialdehyde + Orthophosphate + NADP+ <=> 4-Phospho-L-aspartate + NADPH + H+ (R02291, EC 1.2.1.11). Catalysed by aspartate-semialdehyde dehydrogenase: V568_200456.
Step 3: L-Aspartate 4-semialdehyde => (2S,4S)-4-Hydroxy-2,3,4,5-tetrahydrodipicolinate. L-Aspartate 4-semialdehyde + Pyruvate <=> (2S,4S)-4-Hydroxy-2,3,4,5-tetrahydrodipicolinate + H2O (R10147, EC 4.3.3.7). Catalysed by 4-hydroxy-tetrahydrodipicolinate synthase: dapA (V568_101483), V568_200965.
Step 4: (2S,4S)-4-Hydroxy-2,3,4,5-tetrahydrodipicolinate => 2,3,4,5-Tetrahydrodipicolinate. 2,3,4,5-Tetrahydrodipicolinate + NAD+ + H2O <=> (2S,4S)-4-Hydroxy-2,3,4,5-tetrahydrodipicolinate + NADH + H+ (R04198, EC 1.17.1.8). Catalysed by 4-hydroxy-tetrahydrodipicolinate reductase: V568_200274. Alternatively: 2,3,4,5-Tetrahydrodipicolinate + NADP+ + H2O <=> (2S,4S)-4-Hydroxy-2,3,4,5-tetrahydrodipicolinate + NADPH + H+ (R04199, EC 1.17.1.8). Catalysed by 4-hydroxy-tetrahydrodipicolinate reductase: V568_200274.
Step 5: 2,3,4,5-Tetrahydrodipicolinate => N-Succinyl-2-L-amino-6-oxoheptanedioate. Reaction R04365.
Step 6: N-Succinyl-2-L-amino-6-oxoheptanedioate <=> N-Succinyl-LL-2,6-diaminoheptanedioate. N-Succinyl-LL-2,6-diaminoheptanedioate + 2-Oxoglutarate <=> N-Succinyl-2-L-amino-6-oxoheptanedioate + L-Glutamate (R04475, EC 2.6.1.17). Catalysed by acetylornithine/N-succinyldiaminopimelate aminotransferase: V568_101841.
Step 7: N-Succinyl-LL-2,6-diaminoheptanedioate => LL-2,6-Diaminoheptanedioate. Reaction R02734.
Step 8: LL-2,6-Diaminoheptanedioate <=> meso-2,6-Diaminoheptanedioate (R02735, EC 5.1.1.7). Catalysed by diaminopimelate epimerase: V568_100138.
Step 9: meso-2,6-Diaminoheptanedioate => L-Lysine. meso-2,6-Diaminoheptanedioate <=> L-Lysine + CO2 (R00451, EC 4.1.1.20). Catalysed by diaminopimelate decarboxylase: V568_100088.

Further reactions:
L-Homoserine <=> L-Aspartate 4-semialdehyde. L-Homoserine + NAD+ <=> L-Aspartate 4-semialdehyde + NADH + H+ (R01773, EC 1.1.1.3). Catalysed by homoserine dehydrogenase: V568_100800.
L-Homoserine <=> L-Aspartate 4-semialdehyde. L-Homoserine + NADP+ <=> L-Aspartate 4-semialdehyde + NADPH + H+ (R01775, EC 1.1.1.3). Catalysed by homoserine dehydrogenase: V568_100800.
